Protein translocation > nucleus > nucleocytoplasmic transport > nuclear pore complex (NPC) > outer ring > scaffold nucleoporin (NUP133)
Hordeum vulgare, MapMan bin assignment (PLAZA 5.0)

Identifier: 23.5.1.1.1.3
Parent bin: Protein translocation > nucleus > nucleocytoplasmic transport > nuclear pore complex (NPC) > outer ring

Genes assigned to this bin (1):
- Horvu_MOREX_4H01G373500
